A KEGG organism pathway
Organism: Cephus cinctus (wheat stem sawfly) (Eukaryotes > Animals > Insects > Hymenoptera)
The steps and any description are KEGG's general ones. This genome's genes are matched to them by orthology.

## Genes
* RpII140 (107268708): DNA-directed RNA polymerase II subunit RPB2 [K03010; EC 2.7.7.6]
* RpII215 (107265225): DNA-directed RNA polymerase II subunit RPB1 [K03006; EC 2.7.7.6]
* RpII33 (107273525): DNA-directed RNA polymerase II subunit RPB3 isoform X1 [K03011]
* Rpb11 (107271550): DNA-directed RNA polymerase II subunit RPB11 [K03008]
* 107268528: DNA-directed RNA polymerase II subunit RPB7 isoform X4 [K03015]
* RpII15 (107271338): DNA-directed RNA polymerase II subunit RPB9 [K03017]
* Polr2M (107273112): DNA-directed RNA polymerase II subunit GRINL1A [K21987]
* RpIII128 (107271881): DNA-directed RNA polymerase III subunit RPC2 [K03021; EC 2.7.7.6]
* Polr3A (107272991): DNA-directed RNA polymerase III subunit RPC1 [K03018; EC 2.7.7.6]
* l(2)37Cg (107272763): probable DNA-directed RNA polymerases I and III subunit RPAC2 [K03020]
* Polr1C (107263640): DNA-directed RNA polymerases I and III subunit RPAC1 [K03027]
* Polr3C (107269414): DNA-directed RNA polymerase III subunit RPC3 isoform X1 [K03023]
* RpIIIC53 (107272849): DNA-directed RNA polymerase III subunit RPC4 isoform X1 [K03026]
* Polr3E (107267899): DNA-directed RNA polymerase III subunit RPC5 isoform X1 [K14721]
* Polr3F (107262798): DNA-directed RNA polymerase III subunit RPC6 [K03025]
* Polr3G (107267360): DNA-directed RNA polymerase III subunit RPC7-like [K03024]
* Polr3H (107267067): DNA-directed RNA polymerase III subunit RPC8 [K03022]
* crcp (107268741): DNA-directed RNA polymerase III subunit RPC9 isoform X2 [K25304]
* Polr3K (107265937): DNA-directed RNA polymerase III subunit RPC10 [K03019]
* RpI135 (107269689): DNA-directed RNA polymerase I subunit RPA2 [K03002; EC 2.7.7.6]
* RpI1 (107264734): DNA-directed RNA polymerase I subunit RPA1 [K02999; EC 2.7.7.6]
* RpI12 (107267656): DNA-directed RNA polymerase I subunit RPA12 [K03000]
* 107274802: uncharacterized protein LOC107274802 [K03005]
* Rpb5 (107265651): DNA-directed RNA polymerases I, II, and III subunit RPABC1 [K03013]
* RpII18 (107273508): DNA-directed RNA polymerases I, II, and III subunit RPABC2 [K03014]
* Rpb8 (107262801): DNA-directed RNA polymerases I, II, and III subunit RPABC3 isoform X1 [K03016]
* Rpb12 (107270805): DNA-directed RNA polymerases I, II, and III subunit RPABC4 [K03009]
* Rpb10 (107263394): DNA-directed RNA polymerases I, II, and III subunit RPABC5 [K03007]

The pathway described above: RNA polymerase - Cephus cinctus (wheat stem sawfly)
KEGG pathway ccin03020
Class: Genetic Information Processing > Transcription
